Solute transport > channels > calcium-permeable channel (OSCA)
Aquilegia oxysepala, MapMan bin assignment (PLAZA 5.0)

Identifier: 24.3.7
Parent bin: Solute transport > channels

Genes assigned to this bin (9):
Aqoxy1G03035 Aqoxy1G03456 Aqoxy2G00327 Aqoxy2G03253 Aqoxy3G00477 Aqoxy3G02112 Aqoxy5G01127 Aqoxy6G02942 Aqoxy7G01407
